Pathway: Pyrimidine metabolism - Faecalibacterium duncaniae A2165
KEGG pathway fpra00240
Organism: Faecalibacterium duncaniae A2165 (Prokaryotes > Bacteria > Clostridia > Faecalibacterium)
The steps and any description are KEGG's general ones. This genome's genes are matched to them by orthology.
Class: Metabolism > Nucleotide metabolism

[De novo pyrimidine biosynthesis, glutamine (+ PRPP) => UMP (module M00051, complete in this genome)]
1) L-Glutamine => Carbamoyl phosphate. 2 ATP + L-Glutamine + HCO3- + H2O <=> 2 ADP + Orthophosphate + L-Glutamate + Carbamoyl phosphate (R00575, EC 6.3.5.5). Catalysed by carbamoyl-phosphate synthase large subunit: CG447_06110; carbamoyl-phosphate synthase small subunit: CG447_06115.
2) Carbamoyl phosphate => N-Carbamoyl-L-aspartate. Carbamoyl phosphate + L-Aspartate <=> Orthophosphate + N-Carbamoyl-L-aspartate (R01397, EC 2.1.3.2). Catalysed by aspartate carbamoyltransferase catalytic subunit: pyrB (CG447_00740); aspartate carbamoyltransferase regulatory subunit: CG447_00735.
3) N-Carbamoyl-L-aspartate <=> (S)-Dihydroorotate. (S)-Dihydroorotate + H2O <=> N-Carbamoyl-L-aspartate (R01993, EC 3.5.2.3). Catalysed by dihydroorotase: CG447_06140.
4) (S)-Dihydroorotate <=> Orotate. (S)-Dihydroorotate + NAD+ <=> Orotate + H+ + NADH (R01869, EC 1.3.1.14). Catalysed by dihydroorotate dehydrogenase electron transfer subunit: CG447_06130; dihydroorotate dehydrogenase (NAD+) catalytic subunit: CG447_06125.
5) Orotate + 5-Phospho-alpha-D-ribose 1-diphosphate <=> Orotidine 5'-phosphate. Orotidine 5'-phosphate + Diphosphate <=> Orotate + 5-Phospho-alpha-D-ribose 1-diphosphate (R01870, EC 2.4.2.10). Catalysed by orotate phosphoribosyltransferase: CG447_06120.
6) Orotidine 5'-phosphate => UMP. Orotidine 5'-phosphate <=> UMP + CO2 (R00965, EC 4.1.1.23). Catalysed by orotidine-5'-phosphate decarboxylase: pyrF (CG447_06135).

[Pyrimidine deoxyribonucleotide biosynthesis, UDP => dTTP (module M00938, partly present)]
1) UDP => dUDP. Reaction R02018. No gene is listed for this step.
2) dUDP <=> dUTP. Reaction R02331. No gene is listed for this step.
3) dUTP => dUMP. dUTP + H2O <=> dUMP + Diphosphate (R02100, EC 3.6.1.23). Catalysed by dUTP diphosphatase: CG447_03510.
4) dUMP => dTMP. 5,10-Methylenetetrahydrofolate + dUMP + NADPH + H+ <=> Tetrahydrofolate + dTMP + NADP+ (R06613, EC 2.1.1.148). Catalysed by thymidylate synthase (FAD): CG447_15020.
5) dTMP => dTDP. ATP + dTMP <=> ADP + dTDP (R02094, EC 2.7.4.9). Catalysed by dTMP kinase: CG447_15025.
6) dTDP <=> dTTP. Reaction R02093. No gene is listed for this step.

[Further reactions]
UMP <=> UDP. ATP + UMP <=> ADP + UDP (R00158, EC 2.7.4.22). Catalysed by uridylate kinase: CG447_02660.
Uracil => UMP. UMP + Diphosphate <=> Uracil + 5-Phospho-alpha-D-ribose 1-diphosphate (R00966, EC 2.4.2.9). Catalysed by uracil phosphoribosyltransferase: CG447_12500.
UMP => Uridine. UMP + H2O <=> Uridine + Orthophosphate (R00963, EC 3.1.3.5). Catalysed by 5'-nucleotidase / UDP-sugar diphosphatase: CG447_02090.
Uridine => UMP. ATP + Uridine <=> ADP + UMP (R00964, EC 2.7.1.48). Catalysed by uridine kinase: CG447_03915, CG447_10395.
Uridine => UMP. UTP + Uridine <=> UDP + UMP (R00967). Catalysed by uridine kinase: CG447_03915, CG447_10395.
Uridine => UMP. GTP + Uridine <=> GDP + UMP (R00968, EC 2.7.1.48). Catalysed by uridine kinase: CG447_03915, CG447_10395.
Uridine => UMP. ITP + Uridine <=> IDP + UMP (R00970). Catalysed by uridine kinase: CG447_03915, CG447_10395.
Uridine <=> Uracil. Uridine + Orthophosphate <=> Uracil + alpha-D-Ribose 1-phosphate (R01876, EC 2.4.2.2). Catalysed by pyrimidine-nucleoside phosphorylase: CG447_13220.
Uridine => UMP. dGTP + Uridine <=> dGDP + UMP (R01880). Catalysed by uridine kinase: CG447_03915, CG447_10395.
Uridine => UMP. dTTP + Uridine <=> dTDP + UMP (R02097). Catalysed by uridine kinase: CG447_03915, CG447_10395.
Uridine => UMP. dCTP + Uridine <=> dCDP + UMP (R02327). Catalysed by uridine kinase: CG447_03915, CG447_10395.
Uridine => UMP. dUTP + Uridine <=> dUDP + UMP (R02332). Catalysed by uridine kinase: CG447_03915, CG447_10395.
dUMP => dUDP. ATP + dUMP <=> ADP + dUDP (R02098, EC 2.7.4.9). Catalysed by dTMP kinase: CG447_15025.
dUMP => Deoxyuridine. dUMP + H2O <=> Deoxyuridine + Orthophosphate (R02102, EC 3.1.3.5). Catalysed by 5'-nucleotidase / UDP-sugar diphosphatase: CG447_02090.
Deoxyuridine => dUMP. ATP + Deoxyuridine <=> ADP + dUMP (R02099, EC 2.7.1.21). Catalysed by thymidine kinase: CG447_12005.
Deoxyuridine <=> Uracil. Deoxyuridine + Orthophosphate <=> Uracil + 2-Deoxy-D-ribose 1-phosphate (R02484, EC 2.4.2.2). Catalysed by pyrimidine-nucleoside phosphorylase: CG447_13220.
dTMP => Thymidine. dTMP + H2O <=> Thymidine + Orthophosphate (R01569, EC 3.1.3.5). Catalysed by 5'-nucleotidase / UDP-sugar diphosphatase: CG447_02090.
Thymidine => dTMP. ATP + Thymidine <=> ADP + dTMP (R01567, EC 2.7.1.21). Catalysed by thymidine kinase: CG447_12005.
Thymidine <=> Thymine + 2-Deoxy-D-ribose 1-phosphate. Thymidine + Orthophosphate <=> Thymine + 2-Deoxy-D-ribose 1-phosphate (R01570, EC 2.4.2.2). Catalysed by pyrimidine-nucleoside phosphorylase: CG447_13220.
dTTP => dTMP. dTTP + H2O <=> dTMP + Diphosphate (R11323, EC 3.6.1.9, 3.6.1.-). Catalysed by nucleoside triphosphate diphosphatase: CG447_03905; nucleoside triphosphate pyrophosphatase: CG447_03505.
UTP => UMP. UTP + H2O <=> UMP + Diphosphate (R00662, EC 3.6.1.9, 3.6.1.-). Catalysed by nucleoside triphosphate diphosphatase: CG447_03905; nucleoside triphosphate pyrophosphatase: CG447_03505.
UTP => dUTP. UTP + Formate <=> dUTP + CO2 + H2O (R11635, EC 1.1.98.6). Catalysed by ribonucleoside-triphosphate reductase (formate): CG447_10800.
CTP => CMP. CTP + H2O <=> CMP + Diphosphate (R00515, EC 3.6.1.9, 3.6.1.-). Catalysed by nucleoside triphosphate diphosphatase: CG447_03905; nucleoside triphosphate pyrophosphatase: CG447_03505.
Cytosine <=> Cytidine. Cytidine + Orthophosphate <=> Cytosine + alpha-D-Ribose 1-phosphate (R02296, EC 2.4.2.2). Catalysed by pyrimidine-nucleoside phosphorylase: CG447_13220.
Cytidine => CMP. ATP + Cytidine <=> ADP + CMP (R00513, EC 2.7.1.48). Catalysed by uridine kinase: CG447_03915, CG447_10395.
CMP => Cytidine. CMP + H2O <=> Cytidine + Orthophosphate (R00511, EC 3.1.3.5). Catalysed by 5'-nucleotidase / UDP-sugar diphosphatase: CG447_02090.
Cytidine => CMP. UTP + Cytidine <=> UDP + CMP (R00516). Catalysed by uridine kinase: CG447_03915, CG447_10395.
dCMP => dUMP. dCMP + H2O <=> dUMP + Ammonia (R01663, EC 3.5.4.12). Catalysed by dCMP deaminase: CG447_06260.
dCMP => Deoxycytidine. dCMP + H2O <=> Deoxycytidine + Orthophosphate (R01664, EC 3.1.3.5). Catalysed by 5'-nucleotidase / UDP-sugar diphosphatase: CG447_02090.
Deoxycytidine => Deoxyuridine. Deoxycytidine + H2O <=> Deoxyuridine + Ammonia (R02485, EC 3.5.4.5). Catalysed by cytidine deaminase: CG447_13195.
Cytidine => CMP. GTP + Cytidine <=> GDP + CMP (R00517, EC 2.7.1.48). Catalysed by uridine kinase: CG447_03915, CG447_10395.
Cytidine => CMP. dATP + Cytidine <=> dADP + CMP (R01548). Catalysed by uridine kinase: CG447_03915, CG447_10395.
Cytidine => Uridine. Cytidine + H2O <=> Uridine + Ammonia (R01878, EC 3.5.4.5). Catalysed by cytidine deaminase: CG447_13195.
Cytidine => CMP. dGTP + Cytidine <=> dGDP + CMP (R02091). Catalysed by uridine kinase: CG447_03915, CG447_10395.
Cytidine => CMP. dCTP + Cytidine <=> dCDP + CMP (R02371). Catalysed by uridine kinase: CG447_03915, CG447_10395.
Cytidine => CMP. dUTP + Cytidine <=> dUDP + CMP (R02372). Catalysed by uridine kinase: CG447_03915, CG447_10395.
CTP => dCTP. CTP + Formate <=> dCTP + CO2 + H2O (R11636, EC 1.1.98.6). Catalysed by ribonucleoside-triphosphate reductase (formate): CG447_10800.

[Compounds on the reference map, across all species]
UDP; DNA; RNA; CMP; CTP; L-Glutamine; UTP; Urea; beta-Alanine; UMP; Uracil; CDP; 5-Phospho-alpha-D-ribose 1-diphosphate; Carbamoyl phosphate; Thymine; Thymidine; 3-Oxopropanoate; dCMP; Orotate; Uridine; (S)-Dihydroorotate; dTDP; dTMP; dUMP; Cytosine; Malonate; 5,6-Dihydrouracil; N-Carbamoyl-L-aspartate; dCTP; dTTP; dUTP; Cytidine; Deoxyuridine; 2-Deoxy-D-ribose 1-phosphate; dCDP; Barbiturate; Deoxycytidine; 3',5'-Cyclic CMP; 3-Hydroxypropanoate; Orotidine 5'-phosphate; Pseudouridine 5'-phosphate; (R)-3-Amino-2-methylpropanoate; dUDP; 3'-UMP; Carbamate; Pseudouridine; Methylmalonate; 2',3'-Cyclic CMP; 2',3'-Cyclic UMP; 5-Methylcytosine; 3-Ureidopropionate; 5-Hydroxymethyldeoxycytidylate; 5-Methylbarbiturate; 3'-CMP; P1,P4-Bis(5'-uridyl) tetraphosphate; 2'-Deoxy-5-hydroxymethylcytidine-5'-diphosphate; 2'-Deoxy-5-hydroxymethylcytidine-5'-triphosphate; 3-Oxo-3-ureidopropanoate; (Z)-3-Ureidoacrylate peracid; (Z)-3-Peroxyaminoacrylate; Aminoacrylate; Ureidoacrylate; 3-Oxo-3-ureidoisobutyrate; (R)-5,6-Dihydrothymine; (R)-3-Ureidoisobutyrate; 3',5'-Cyclic UMP

[Modules complete in this genome]
De novo pyrimidine biosynthesis, glutamine (+ PRPP) => UMP (M00051)

[Related pathways]
Pentose phosphate pathway; Arginine biosynthesis; Alanine, aspartate and glutamate metabolism; Valine, leucine and isoleucine degradation
